A KEGG organism pathway
Organism: Candidatus Dehalogenimonas loeffleri (Prokaryotes > Bacteria > Chloroflexota > Dehalogenimonas)
Derived from the reference map by orthology, which does not show that the pathway is active here.
Only part of this genome's gene assignments is listed here.

## Reactions
- D-Glucose 1-phosphate => dTDP-glucose. dTTP + D-Glucose 1-phosphate <=> Diphosphate + dTDP-glucose (R02328, EC 2.7.7.24). Catalysed by UDP-N-acetylglucosamine diphosphorylase / glucose-1-phosphate thymidylyltransferase / UDP-N-acetylgalactosamine diphosphorylase / glucosamine-1-phosphate N-acetyltransferase / galactosamine-1-phosphate N-acetyltransferase: glmU (V8247_07615).
- D-Glucose 6-phosphate <=> 1D-myo-Inositol 3-phosphate (R07324, EC 5.5.1.4). Catalysed by myo-inositol-1-phosphate synthase: V8247_07305.
- D-Glucose => D-Glucose 6-phosphate. ATP + D-Glucose <=> ADP + D-Glucose 6-phosphate (R00299, EC 2.7.1.2). Catalysed by glucokinase: V8247_03375.

This pathway is Streptomycin biosynthesis - Candidatus Dehalogenimonas loeffleri.
KEGG pathway dlf00521
Class: Metabolism > Biosynthesis of other secondary metabolites

Streptomycin is an aminocyclitol-aminoglycoside antibiotic produced by Streptomyces griseus. Streptomycin consists of aminocyclitol (streptidine), 6-deoxyhexose (streptose), and N-methyl-L-glucosamine moieties, which are formed by independent biosynthetic pathways. All of the moieties are derived from D-glucose. The streptidine moiety is synthesized via myo-inositol, which is then oxidized at C-1 and transaminated to give scyllo-inosamine. After phosphorylation, the compound is transamidinated by arginine. The same procedure is repeated at the C-3 position. The streptose moiety is made from D-glucose via a dTDP-glucose pathway. The exact biosynthetic route for the N-methyl-L-glucosamine moiety is unknown, though the biosynthetic gene cluster have been proposed.
